# Protein export - Mannheimia pernigra 17CN0883
KEGG pathway mpeg03060
Organism: Mannheimia pernigra 17CN0883 (Prokaryotes > Bacteria > other Gammaproteobacteria > Mannheimia)
Genes are placed on KEGG's reference pathway by orthology. The organism may not use every step.
Class: Genetic Information Processing > Folding, sorting and degradation

[Genes]
* secY (HV560_01710): preprotein translocase subunit SecY [K03076]
* secE (HV560_03155): preprotein translocase subunit SecE [K03073]
* secG (HV560_07740): preprotein translocase subunit SecG [K03075]
* secD (HV560_06295): protein translocase subunit SecD [K03072]
* secF (HV560_06290): protein translocase subunit SecF [K03074]
* yajC (HV560_06300): preprotein translocase subunit YajC [K03210]
* yidC (HV560_01390): membrane protein insertase YidC [K03217]
* secA (HV560_08920): preprotein translocase subunit SecA [K03070; EC 7.4.2.8]
* secB (HV560_03795): protein-export chaperone SecB [K03071]
* ffh (HV560_02990): signal recognition particle protein [K03106; EC 3.6.5.4]
* ffs (HV560_06815): signal recognition particle sRNA small type [K01983]
* ftsY (HV560_05540): signal recognition particle-docking protein FtsY [K03110]
* tatA (HV560_00690): Sec-independent protein translocase subunit TatA [K03116]
* tatB (HV560_00685): Sec-independent protein translocase subunit TatB [K03117]
* tatC (HV560_00680): twin-arginine translocase subunit TatC [K03118]
* lepB (HV560_08415): signal peptidase I [K03100; EC 3.4.21.89]
* lspA (HV560_01485): signal peptidase II [K03101; EC 3.4.23.36]
